One subsystem of KBase model GCF_000069025.1, a genome-scale metabolic model of Halobacterium salinarum R1: 16 reactions and 16 genes.
The model file names no subsystems; reactions are grouped by the subsystem or pathway that their identifiers have in BiGG, VMH, KEGG or MetaCyc, so a group may be only a fragment of its pathway.

reaction | equation | compartment | EC | gene rule | PMID
5-Amino-2-oxopentanoate:2-oxoglutarate aminotransferase | 2-Oxoglutarate + L-histidinol-phosphate <-> L-Glutamate + imidazole acetol-phosphate | cytosol | 2.6.1.9 | hisC | -
N-Formimino-L-glutamate formiminohydrolase | L-Glutamate + Formamide -> H2O + N-Formimino-L-glutamate | cytosol | 3.5.3.8 | hutG | -
N-Formimino-L-glutamate iminohydrolase | H2O + N-Formimino-L-glutamate <-> NH3 + N-Formyl-L-glutamate | cytosol | 3.5.3.13 | OE_RS04705 | -
1-(5-phospho-D-ribosyl)-ATP:diphosphate phospho-alpha-D-ribosyl-transferase | ATP + PRPP -> PPi + H+ + Phosphoribosyl-ATP | cytosol | 2.4.2.17 | hisG | -
Phosphoribosyl-ATP pyrophosphohydrolase | H2O + Phosphoribosyl-ATP -> PPi + 2 H+ + Phosphoribosyl-AMP | cytosol | 3.6.1.31 | hisE and hisI | -
1-(5-phospho-D-ribosyl)-AMP 1,6-hydrolase | H2O + Phosphoribosyl-AMP <-> phosphoribosylformiminoaicar-phosphate | cytosol | 3.5.4.19 | hisE and hisI | -
N-(5'-Phospho-D-ribosylformimino)-5-amino-1- (5''-phospho-D-ribosyl)-4-imidazolecarboxamide ketol-isomerase | H+ + phosphoribosylformiminoaicar-phosphate <-> phosphoribulosylformimino-AICAR-phosphate | cytosol | 5.3.1.16 | hisA | -
Imidazole-glycerol-3-phosphate synthase | L-Glutamine + phosphoribulosylformimino-AICAR-phosphate -> L-Glutamate + 2 H+ + D-erythro-imidazol-glycerol-phosphate + AICAR | cytosol | 2.4.2.-, 4.1.3.-, 4.3.2.10 | hisH and hisF | -
D-erythro-1-(Imidazol-4-yl)glycerol 3-phosphate hydro-lyase | D-erythro-imidazol-glycerol-phosphate -> H2O + imidazole acetol-phosphate | cytosol | 4.2.1.19 | hisB | -
L-Histidinol-phosphate phosphohydrolase | H2O + L-histidinol-phosphate -> Phosphate + L-Histidinol | cytosol | 3.1.3.15 | OE_RS05370 | -
L-Histidinol:NAD+ oxidoreductase | NAD + L-Histidinol <-> NADH + H+ + L-Histidinal | cytosol | 1.1.1.23 | hisD | -
L-Histidinal:NAD+ oxidoreductase | H2O + NAD + L-Histidinal -> NADH + 2 H+ + L-Histidine | cytosol | 1.1.1.23 | hisD | -
L-histidine ammonia-lyase (urocanate-forming) | L-Histidine -> NH3 + Urocanate | cytosol | 4.3.1.3 | hutH | -
4,5-Dihydro-4-oxo-5-imidazolepropanoate hydro-lyase | H+ + 4-Imidazolone-5-propanoate <-> H2O + Urocanate | cytosol | 4.2.1.49 | hutU | -
4-imidazolone-5-propanoate amidohydrolase | H2O + H+ + 4-Imidazolone-5-propanoate -> N-Formimino-L-glutamate | cytosol | 3.5.2.7 | hutI | -
Imidazole acetaldehyde:NAD+ oxidoreductase | H2O + NAD + Imidazole acetaldehyde -> NADH + 2 H+ + 4-Imidazoleacetate | cytosol | 1.2.1.3 | OE_RS09815 | -

Genes: hisC, hutH, OE_RS04705, hisG, OE_RS05370, hisD, hisE, hisI, hisA, hutI, hisH, hisF, OE_RS09815, hutG, hutU, hisB

Subsystem: Histidine metabolism